MapMan bin: Chromatin organisation > chromatin remodeling complexes > ATPase core components > Swr1-like group > Ino80 chromatin remodeling factor
Species: Chondrus crispus
Database: MapMan bin assignment (Mercator4 X4, Ensembl Plants 39)
Identifier: 12.4.1.2.2
Parent bin: Chromatin organisation > chromatin remodeling complexes > ATPase core components > Swr1-like group

Genes assigned to this bin (1):
- CHC_T00003981001 (hypothetical protein)
